(R)-mevalonate biosynthesis in Drymodes brunneopygia

Class: Metabolic intermediate biosynthesis. Proteins placed by automatic annotation (unreviewed entries).

Sub-pathway: (R)-mevalonate from acetyl-CoA
Step 2 of 3: hydroxymethylglutaryl-CoA synthase (EC 2.3.3.10). Genes: Hmgcs1 (DRYBRU_R07004, A0A7L3JY85), Hmgcs2 (DRYBRU_R10472, A0A7L3KBM4)
  acetoacetyl-CoA + acetyl-CoA + H2O = (3S)-3-hydroxy-3-methylglutaryl-CoA + CoA + H(+) [RHEA:10188]
Step 3 of 3: hydroxymethylglutaryl-CoA reductase (NADPH) (EC 1.1.1.34). Genes: Hmgcr (DRYBRU_R09542, A0A7L3KBE7)
  (R)-mevalonate + 2 NADP(+) + CoA = (3S)-3-hydroxy-3-methylglutaryl-CoA + 2 NADPH + 2 H(+) [RHEA:15989]
